Betaine biosynthesis via choline pathway in Aphanomyces euteiches

Class: Amine and polyamine biosynthesis. Proteins placed by automatic annotation (unreviewed entries).

Sub-pathway: betaine aldehyde from choline (monooxygenase route)
Step 1 of 1: choline monooxygenase (EC 1.14.15.7). Genes: Ae201684_006014 (A0A6G0XD34)
  choline + 2 reduced [2Fe-2S]-[ferredoxin] + O2 + 2 H(+) = betaine aldehyde hydrate + 2 oxidized [2Fe-2S]-[ferredoxin] + H2O [RHEA:17769]
